Organism: Rattus norvegicus (translated from human by orthology)

Regulation collected from pathway and interaction resources:
- A0A0G2JSI8 regulates transcription of [this gene product] [HTRIdb; PMID 20610535]

Target: A6KIL2
Identifier: A6KIL2